Organism: Zea mays
Source: MapMan bin assignment (PLAZA 5.0)

Genes assigned to this bin (1):
- LOC103626493 (lysine-specific demethylase 5B)

MapMan bin: Chromatin organisation > post-translational histone modification > histone lysine methylation > JmjC group histone demethylase activities > histone demethylase (KDM5)
Identifier: 12.3.3.8.2
Parent bin: Chromatin organisation > post-translational histone modification > histone lysine methylation > JmjC group histone demethylase activities
